Organism: Solanum tuberosum
Source: MapMan bin assignment (Mercator4 v7, UniTato)

Genes assigned to this bin (2):
- Soltu.DM.05G004990
- Soltu.DM.12G025690

MapMan bin: Protein biosynthesis > ribosome biogenesis > large ribosomal subunit (LSU) > LSU proteome > component *(eL31)
Identifier: 17.1.2.1.34
Parent bin: Protein biosynthesis > ribosome biogenesis > large ribosomal subunit (LSU) > LSU proteome
